# Galactose metabolism - Pantoea eucalypti
KEGG pathway pey00052
Organism: Pantoea eucalypti (Prokaryotes > Bacteria > Enterobacteria > Pantoea)
Projected from a reference pathway through KEGG orthologs, so not all of it need apply to this organism.
Class: Metabolism > Carbohydrate metabolism

## Galactose degradation, Leloir pathway, galactose => alpha-D-glucose-1P (module M00632, complete in this genome)
(1) D-Galactose <=> alpha-D-Galactose (R10619, EC 5.1.3.3). Catalysed by aldose 1-epimerase: galM (EE896_13655).
(2) alpha-D-Galactose => alpha-D-Galactose 1-phosphate. ATP + alpha-D-Galactose <=> ADP + alpha-D-Galactose 1-phosphate (R01092, EC 2.7.1.6). Catalysed by galactokinase: galK (EE896_13650).
(3) alpha-D-Galactose 1-phosphate + UDP-glucose <=> UDP-alpha-D-galactose + D-Glucose 1-phosphate. UDP-glucose + alpha-D-Galactose 1-phosphate <=> D-Glucose 1-phosphate + UDP-alpha-D-galactose (R00955, EC 2.7.7.12). Catalysed by UDPglucose--hexose-1-phosphate uridylyltransferase: galT (EE896_13645).
(4) UDP-alpha-D-galactose <=> UDP-glucose. UDP-glucose <=> UDP-alpha-D-galactose (R00291, EC 5.1.3.2). Catalysed by UDP-glucose 4-epimerase: galE (EE896_06810).

## Galactonate degradation, De Ley-Doudoroff pathway, galactonate => glycerate-3P (module M00552, complete in this genome)
(1) D-Galactonate => 2-Dehydro-3-deoxy-D-galactonate. D-Galactonate <=> 2-Dehydro-3-deoxy-D-galactonate + H2O (R03033, EC 4.2.1.6). Catalysed by galactonate dehydratase: dgoD (EE896_00045).
(2) 2-Dehydro-3-deoxy-D-galactonate => 2-Dehydro-3-deoxy-6-phospho-D-galactonate. ATP + 2-Dehydro-3-deoxy-D-galactonate <=> ADP + 2-Dehydro-3-deoxy-6-phospho-D-galactonate (R03387, EC 2.7.1.58). Catalysed by 2-dehydro-3-deoxygalactonokinase: EE896_00035.
(3) 2-Dehydro-3-deoxy-6-phospho-D-galactonate => D-Glyceraldehyde 3-phosphate. 2-Dehydro-3-deoxy-6-phospho-D-galactonate <=> Pyruvate + D-Glyceraldehyde 3-phosphate (R01064, EC 4.1.2.21). Catalysed by 2-dehydro-3-deoxyphosphogalactonate aldolase: EE896_00040.
(4) D-Glyceraldehyde 3-phosphate => 3-Phospho-D-glyceroyl phosphate. D-Glyceraldehyde 3-phosphate + Orthophosphate + NAD+ <=> 3-Phospho-D-glyceroyl phosphate + NADH + H+ (R01061, EC 1.2.1.12). Catalysed by glyceraldehyde 3-phosphate dehydrogenase (phosphorylating): gapA (EE896_08635).
(5) 3-Phospho-D-glyceroyl phosphate => 3-Phospho-D-glycerate. ATP + 3-Phospho-D-glycerate <=> ADP + 3-Phospho-D-glyceroyl phosphate (R01512, EC 2.7.2.3). Catalysed by phosphoglycerate kinase: EE896_03775.

## Further reactions
UDP-alpha-D-galactose <=> UDP-alpha-D-galactofuranose (R00505, EC 5.4.99.9). Catalysed by UDP-galactopyranose mutase: EE896_14200.
D-Tagatose 6-phosphate <=> D-Tagatose 1,6-bisphosphate. D-Tagatose 6-phosphate + ATP <=> D-Tagatose 1,6-bisphosphate + ADP (R03236, EC 2.7.1.11). Catalysed by 6-phosphofructokinase 1: pfkA (EE896_00780), EE896_09895.
D-Tagatose 6-phosphate <=> D-Tagatose 1,6-bisphosphate. CTP + D-Tagatose 6-phosphate <=> CDP + D-Tagatose 1,6-bisphosphate (R03237, EC 2.7.1.11). Catalysed by 6-phosphofructokinase 1: pfkA, EE896_09895.
D-Tagatose 6-phosphate <=> D-Tagatose 1,6-bisphosphate. UTP + D-Tagatose 6-phosphate <=> UDP + D-Tagatose 1,6-bisphosphate (R03238, EC 2.7.1.11). Catalysed by 6-phosphofructokinase 1: pfkA, EE896_09895.
D-Tagatose 6-phosphate <=> D-Tagatose 1,6-bisphosphate. ITP + D-Tagatose 6-phosphate <=> IDP + D-Tagatose 1,6-bisphosphate (R03239, EC 2.7.1.11). Catalysed by 6-phosphofructokinase 1: pfkA, EE896_09895.
Lactose => alpha-D-Glucose + D-Galactose. Lactose + H2O <=> alpha-D-Glucose + D-Galactose (R01678, EC 3.2.1.23). Catalysed by beta-galactosidase: EE896_15030.
alpha-D-Glucose <=> alpha-D-Glucose 6-phosphate. ATP + alpha-D-Glucose <=> ADP + alpha-D-Glucose 6-phosphate (R01786, EC 2.7.1.2). Catalysed by glucokinase: EE896_05580.
Galactan => D-Galactose. Galactan + H2O <=> D-Galactose + Galactan (R01105, EC 3.2.1.23). Catalysed by beta-galactosidase: EE896_15030; beta-galactosidase: EE896_20200.
Sucrose => D-Glucose + D-Fructose. Sucrose + H2O <=> D-Fructose + D-Glucose (R00801, EC 3.2.1.20, 3.2.1.26). Catalysed by alpha-glucosidase: EE896_03405; beta-fructofuranosidase: EE896_21300.
Raffinose => Melibiose. Raffinose + H2O <=> Melibiose + D-Fructose (R02410, EC 3.2.1.26). Catalysed by beta-fructofuranosidase: EE896_21300.
Stachyose => D-Gal alpha 1->6D-Gal alpha 1->6D-Glucose. Stachyose + H2O <=> D-Gal alpha 1->6D-Gal alpha 1->6D-Glucose + D-Fructose (R03635, EC 3.2.1.26). Catalysed by beta-fructofuranosidase: EE896_21300.
D-Glucose 1-phosphate <=> UDP-glucose. UTP + D-Glucose 1-phosphate <=> Diphosphate + UDP-glucose (R00289, EC 2.7.7.9). Catalysed by UTP--glucose-1-phosphate uridylyltransferase: galU (EE896_08730), galF (EE896_06805).

## Modules complete in this genome
Galactonate degradation, De Ley-Doudoroff pathway, galactonate => glycerate-3P (M00552)
Galactose degradation, Leloir pathway, galactose => alpha-D-glucose-1P (M00632)
UDP-Gal biosynthesis, Gal => UDP-Gal (M00554)
UDP-Galf biosynthesis, UDP-Glc => UDP-Galf (M01004)
